Propanoyl-CoA degradation in Marinibacterium profundimaris

Class: Metabolic intermediate metabolism. Proteins placed by automatic annotation (unreviewed entries).

Sub-pathway: succinyl-CoA from propanoyl-CoA
Step 1 of 3: propionyl-CoA carboxylase (EC 6.4.1.3). Genes: ATO3_15100 (A0A225NH65)
  propanoyl-CoA + hydrogencarbonate + ATP = (S)-methylmalonyl-CoA + ADP + phosphate + H(+) [RHEA:23720]
